(R)-pantothenate biosynthesis in Tsuneonella suprasediminis

Class: Cofactor biosynthesis. Proteins placed by automatic annotation (unreviewed entries).

Sub-pathway: (R)-pantoate from 3-methyl-2-oxobutanoate
Step 1 of 2: 3-methyl-2-oxobutanoate hydroxymethyltransferase (EC 2.1.2.11). Genes: panB (D6858_10945, A0A419R042)
  (6R)-5,10-methylene-5,6,7,8-tetrahydrofolate + 3-methyl-2-oxobutanoate + H2O = 2-dehydropantoate + (6S)-5,6,7,8-tetrahydrofolate [RHEA:11824]

Sub-pathway: (R)-pantothenate from (R)-pantoate and beta-alanine
Step 1 of 1: pantoate--beta-alanine ligase (AMP-forming) (EC 6.3.2.1). Genes: panC (D6858_04455, A0A419R460)
  (R)-pantoate + beta-alanine + ATP = (R)-pantothenate + AMP + diphosphate + H(+) [RHEA:10912]
